Pathway: RNA degradation - Methanoculleus bourgensis MAB1
KEGG pathway mema03018
Organism: Methanoculleus bourgensis MAB1 (Prokaryotes > Archaea > Methanobacteriota > Methanoculleus)
Genes are placed on KEGG's reference pathway by orthology. The organism may not use every step.
Class: Genetic Information Processing > Folding, sorting and degradation

Genes:
- eno (MMAB1_0745): Enolase [K01689; EC 4.2.1.11]
- rnb (MMAB1_3218): Exoribonuclease II [K12573; EC 3.1.13.1]
- MMAB1_0816: DEAD-box ATP-dependent RNA helicase CshA (fragment) [K05592; EC 5.6.2.7]
- recQ (MMAB1_0853): ATP-dependent DNA helicase RecQ [K03654; EC 5.6.2.4]
- recQ (MMAB1_2662): ATP-dependent DNA helicase recQ [K03654; EC 5.6.2.4]
- recQ (MMAB1_3051): ATP-dependent DNA helicase RecQ [K03654; EC 5.6.2.4]
- MMAB1_0738: Ribonuclease J [K12574; EC 3.1.-.-]
- MMAB1_2893: 6-phosphofructokinase isozyme 1 (fragment) [K00850; EC 2.7.1.11]
- dnaK (MMAB1_3034): chaperone Hsp70, co-chaperone with DnaJ [K04043]
- thsA (MMAB1_0194): ThsA1 protein [K04077; EC 5.6.1.7]
- groL (MMAB1_2094): Cpn60 chaperonin GroEL, large subunit of GroESL [K04077; EC 5.6.1.7]
- thsB (MMAB1_3345): Thermosome subunit beta [K04077; EC 5.6.1.7]
